Organism: Frigoriglobus tundricola. Proteins placed by automatic annotation (unreviewed entries).

Sub-pathway: L-kynurenine from L-tryptophan
Step 1 of 2: tryptophan 2,3-dioxygenase (EC 1.13.11.11). Genes: kynA (FTUN_7536, A0A6M5Z326)
  L-tryptophan + O2 = N-formyl-L-kynurenine [RHEA:24536]

Pathway: L-tryptophan degradation via kynurenine pathway (amino-acid degradation) in Frigoriglobus tundricola.
